Carbon fixation pathways in prokaryotes - Salipiger profundus
KEGG pathway tpro00720
Organism: Salipiger profundus (Prokaryotes > Bacteria > Alphaproteobacteria > Salipiger)
Genes are placed on KEGG's reference pathway by orthology. The organism may not use every step.
Class: Metabolism > Energy metabolism

Carbon fixation is an important pathway for autotrophs living in various environments. Plants and cyanobacteria fix CO2 as organic compounds using solar energy mainly by the reductive pentose phosphate cycle (also called Calvin cycle, Calvin-Benson cycle, or Calvin-Benson-Bassham cycle). There are, at least, five additional carbon fixation pathways known to exist in autotrophic bacteria and archaea, which differ in reducing compounds, energy source, and oxygen sensitivity of enzymes. (i) The reductive citric acid cycle (Arnon-Buchanan cycle) is found in microaerophiles and anaerobes, such as green sulfur bacteria. In one complete turn of this cycle, four molecules of CO2 are fixed by the enzymes that are sensitive to oxygen, resulting in the production of one molecule of oxaloacetate, which is itself an intermediate of the cycle. (ii) The reductive acetyl-CoA pathway (Wood-Ljungdahl pathway) is found in strictly anaerobic bacteria and archaea (Proteobacteria, Planctomycetes, Spirochaetes, and Euryarchaeota), some of which are methane-forming. A bifunctional enzyme, carbon monoxide dehydrogenase/acetyl-CoA synthase, catalyzes the reactions from CO2 to CO and from CO2 to a methyl group, and then to generate acetyl-CoA. (iii) The 3-hydroxypropionate bicycle is found in some green non-sulphur bacteria of the family Chloroflexaceae. In one complete turn of this bicycle, three molecules of bicarbonate are converted into one molecule of pyruvate. In addition, this bicycle provides the secondary benefit of useful intermediates for biosynthesis: acetyl-CoA, glyoxylate, and succinyl-CoA. (iv) The hydroxypropionate-hydroxybutyrate cycle is found in aerobic Crenarchaeota, Acidianus, Metallosphaera, and Sulfolobales. Some of the intermediates and the carboxylation reactions are the same as in the 3-hydroxypropionate bicycle. One complete turn of this cycle generates two molecules of acetyl-CoA, one of which is reutilized in the the cycle and the other is removed for cell material biosynthesis. (v) The dicarboxylate-hydroxybutyrate cycle was named after its intermediates: succinate (a kind of dicarboxylate) and hydroxybutyrate. This cycle has been found only in Ignicoccus hospitals, a strictly anaerobic hyperthermophilic archaea. Recent genome study suggests that this cycle may exist in Desulfurococcales (to which Ignicoccus belongs) and Thermoproteales (a taxon close to the origin of archaea). The first half of the cycle, from acetyl-CoA to succinate-CoA, corresponds to the reductive citric acid cycle and the latter half of the cycle, from succinate-CoA to two molecules of acetyl-CoA, corresponds to the hydroxypropionate-hydroxybutyrate cycle.

## 3-Hydroxypropionate bi-cycle (module M00376, partly present)
1. Acetyl-CoA => Malonyl-CoA. ATP + Acetyl-CoA + HCO3- <=> ADP + Orthophosphate + Malonyl-CoA (R00742, EC 6.4.1.2). Catalysed by acetyl-CoA carboxylase, biotin carboxylase subunit: Ga0080559_TMP1013; acetyl-CoA carboxylase carboxyl transferase subunit alpha: Ga0080559_TMP1546; acetyl-CoA carboxylase carboxyl transferase subunit beta: Ga0080559_TMP2038; acetyl-CoA carboxylase biotin carboxyl carrier protein: Ga0080559_TMP1012.
2. Malonyl-CoA => 3-Oxopropanoate. Reaction R00740. No gene is listed for this step.
3. 3-Oxopropanoate => 3-Hydroxypropanoate. Reaction R09289. No gene is listed for this step.
4. 3-Hydroxypropanoate => 3-Hydroxypropionyl-CoA. Reaction R09286. No gene is listed for this step.
5. 3-Hydroxypropionyl-CoA => Propenoyl-CoA. Reaction R03045. No gene is listed for this step.
6. Propenoyl-CoA => Propanoyl-CoA. Reaction R00919. No gene is listed for this step.
7. Propanoyl-CoA => (S)-Methylmalonyl-CoA. Reaction R01859. No gene is listed for this step.
8. (S)-Methylmalonyl-CoA => (R)-Methylmalonyl-CoA. (R)-Methylmalonyl-CoA <=> (S)-Methylmalonyl-CoA (R02765, EC 5.1.99.1). Catalysed by methylmalonyl-CoA/ethylmalonyl-CoA epimerase: Ga0080559_TMP2072.
9. (R)-Methylmalonyl-CoA <=> Succinyl-CoA (R00833, EC 5.4.99.2). Catalysed by methylmalonyl-CoA mutase: Ga0080559_TMP698.
10. Succinyl-CoA => Succinate. Reaction R00406. No gene is listed for this step.
11. Succinate <=> Fumarate. Quinone + Succinate <=> Hydroquinone + Fumarate (R02164, EC 1.3.5.1). Catalysed by succinate dehydrogenase flavoprotein subunit: Ga0080559_TMP1128; succinate dehydrogenase iron-sulfur subunit: Ga0080559_TMP1124; succinate dehydrogenase cytochrome b subunit: Ga0080559_TMP1130; succinate dehydrogenase membrane anchor subunit: Ga0080559_TMP1129.
12. Fumarate <=> (S)-Malate. (S)-Malate <=> Fumarate + H2O (R01082, EC 4.2.1.2). Catalysed by fumarate hydratase, class II: Ga0080559_TMP3793.
13. (S)-Malate => L-Malyl-CoA. Reaction R00406. No gene is listed for this step.
14. L-Malyl-CoA <=> Acetyl-CoA + Glyoxylate (R00473, EC 4.1.3.24). Catalysed by malyl-CoA/(S)-citramalyl-CoA lyase: Ga0080559_TMP1541.
15. From the product of step 6: Propanoyl-CoA => L-erythro-3-Methylmalyl-CoA. Propanoyl-CoA + Glyoxylate <=> L-erythro-3-Methylmalyl-CoA (R00934, EC 4.1.3.24). Catalysed by malyl-CoA/(S)-citramalyl-CoA lyase: Ga0080559_TMP1541.
16. L-erythro-3-Methylmalyl-CoA => 2-Methylfumaryl-CoA. L-erythro-3-Methylmalyl-CoA <=> 2-Methylfumaryl-CoA + H2O (R05076, EC 4.2.1.148). Catalysed by 2-methylfumaryl-CoA hydratase: Ga0080559_TMP1133.
17. 2-Methylfumaryl-CoA => 3-Methylfumaryl-CoA. Reaction R09283. No gene is listed for this step.
18. 3-Methylfumaryl-CoA => (3S)-Citramalyl-CoA. 3-Methylfumaryl-CoA + H2O <=> (3S)-Citramalyl-CoA (R09282, EC 4.2.1.153). Catalysed by 3-methylfumaryl-CoA hydratase: Ga0080559_TMP1645.
19. (3S)-Citramalyl-CoA <=> Acetyl-CoA + Pyruvate (R00237, EC 4.1.3.25). Catalysed by malyl-CoA/(S)-citramalyl-CoA lyase: Ga0080559_TMP1541.

## Reductive citrate cycle (Arnon-Buchanan cycle) (module M00173, partly present)
1. Acetyl-CoA => Pyruvate. Reaction R01196 or R10866. No gene is listed for this step.
2. Pyruvate => Phosphoenolpyruvate. ATP + Pyruvate + H2O <=> AMP + Phosphoenolpyruvate + Orthophosphate (R00199, EC 2.7.9.2). Catalysed by pyruvate, water dikinase: Ga0080559_TMP1766. Alternatively: ATP + Pyruvate + Orthophosphate <=> AMP + Phosphoenolpyruvate + Diphosphate (R00206, EC 2.7.9.1). Catalysed by pyruvate, orthophosphate dikinase: Ga0080559_TMP2959.
3. Phosphoenolpyruvate => Oxaloacetate. Reaction R00345. No gene is listed for this step.
- Alternative to steps 2-3: Pyruvate => Oxaloacetate. ATP + Pyruvate + HCO3- <=> ADP + Orthophosphate + Oxaloacetate (R00344, EC 6.4.1.1). Catalysed by pyruvate carboxylase: Ga0080559_TMP727.
4. Oxaloacetate => (S)-Malate. (S)-Malate + NAD+ <=> Oxaloacetate + NADH + H+ (R00342, EC 1.1.1.37). Catalysed by malate dehydrogenase: Ga0080559_TMP1139.
5. (S)-Malate <=> Fumarate. Reaction R01082 (Ga0080559_TMP3793), as in step 12 of module M00376.
6. Fumarate <=> Succinate. Reaction R02164 (Ga0080559_TMP1128, Ga0080559_TMP1124, Ga0080559_TMP1130, Ga0080559_TMP1129), as in step 11 of module M00376.
7. Succinate => Succinyl-CoA. ATP + Succinate + CoA <=> ADP + Orthophosphate + Succinyl-CoA (R00405, EC 6.2.1.5). Catalysed by succinyl-CoA synthetase alpha subunit: Ga0080559_TMP1143; succinyl-CoA synthetase beta subunit: Ga0080559_TMP1141.
8. Succinyl-CoA => 2-Oxoglutarate. Reaction R01197. No gene is listed for this step.
9. 2-Oxoglutarate => Isocitrate. Isocitrate + NADP+ <=> 2-Oxoglutarate + CO2 + NADPH + H+ (R00267, EC 1.1.1.42). Catalysed by isocitrate dehydrogenase: Ga0080559_TMP1750, Ga0080559_TMP3544.
10. Isocitrate => cis-Aconitate. Isocitrate <=> cis-Aconitate + H2O (R01900, EC 4.2.1.3). Catalysed by aconitate hydratase A / 2-methylisocitrate dehydratase: Ga0080559_TMP3402.
11. cis-Aconitate => Citrate. Citrate <=> cis-Aconitate + H2O (R01325, EC 4.2.1.3). Catalysed by aconitate hydratase A / 2-methylisocitrate dehydratase: Ga0080559_TMP3402.
12. Citrate => (3S)-Citryl-CoA. Reaction R01322. No gene is listed for this step.
13. (3S)-Citryl-CoA => Oxaloacetate + Acetyl-CoA. Reaction R00354. No gene is listed for this step.

## Further reactions
- Acetoacetyl-CoA => Acetyl-CoA. 2 Acetyl-CoA <=> CoA + Acetoacetyl-CoA (R00238, EC 2.3.1.9). Catalysed by acetyl-CoA C-acetyltransferase: Ga0080559_TMP1277, Ga0080559_TMP2361, Ga0080559_TMP3179, Ga0080559_TMP3453, Ga0080559_TMP3603, Ga0080559_TMP4182, Ga0080559_TMP4205.
- Formate + Tetrahydrofolate => 10-Formyltetrahydrofolate. Tetrahydrofolate + Formate + ATP <=> ADP + Orthophosphate + 10-Formyltetrahydrofolate (R00943, EC 6.3.4.3). Catalysed by formate--tetrahydrofolate ligase: Ga0080559_TMP1517.
- 10-Formyltetrahydrofolate => 5,10-Methenyltetrahydrofolate. 5,10-Methenyltetrahydrofolate + H2O <=> 10-Formyltetrahydrofolate + H+ (R01655, EC 3.5.4.9). Catalysed by methylenetetrahydrofolate dehydrogenase (NADP+) / methenyltetrahydrofolate cyclohydrolase: Ga0080559_TMP1515.
- 5,10-Methenyltetrahydrofolate => 5,10-Methylenetetrahydrofolate. 5,10-Methylenetetrahydrofolate + NADP+ <=> 5,10-Methenyltetrahydrofolate + NADPH (R01220, EC 1.5.1.5). Catalysed by methylenetetrahydrofolate dehydrogenase (NADP+) / methenyltetrahydrofolate cyclohydrolase: Ga0080559_TMP1515.
- 5,10-Methylenetetrahydrofolate => 5-Methyltetrahydrofolate. 5-Methyltetrahydrofolate + NAD+ <=> 5,10-Methylenetetrahydrofolate + NADH + H+ (R07168, EC 1.5.1.54). Catalysed by methylenetetrahydrofolate reductase (NADH): Ga0080559_TMP4032, Ga0080559_TMP4234.
- Acetyl phosphate <=> Acetate. ATP + Acetate <=> ADP + Acetyl phosphate (R00315, EC 2.7.2.1). Catalysed by acetate kinase: Ga0080559_TMP3292, Ga0080559_TMP4895.
- Acetate => Acetyl-CoA. ATP + Acetate + CoA <=> AMP + Diphosphate + Acetyl-CoA (R00235, EC 6.2.1.1). Catalysed by acetyl-CoA synthetase: Ga0080559_TMP1011, Ga0080559_TMP4184, Ga0080559_TMP4577, Ga0080559_TMP4797.
